UDP-alpha-D-glucuronate biosynthesis in Cuculus canorus

Class: Nucleotide-sugar biosynthesis. Proteins placed by automatic annotation (unreviewed entries).

Sub-pathway: UDP-alpha-D-glucuronate from UDP-alpha-D-glucose
Step 1 of 1: UDP-glucose 6-dehydrogenase (EC 1.1.1.22). Genes: N303_08394 (A0A091GEJ3), N303_08393 (A0A091H244)
  UDP-alpha-D-glucose + 2 NAD(+) + H2O = UDP-alpha-D-glucuronate + 2 NADH + 3 H(+) [RHEA:23596]
